Tetrahydrofolate biosynthesis in Coniella lustricola

Class: Cofactor biosynthesis. Proteins placed by automatic annotation (unreviewed entries).

Sub-pathway: 4-aminobenzoate from chorismate
Step 1 of 2: aminodeoxychorismate synthase (EC 2.6.1.85). Genes: BD289DRAFT_423414 (A0A2T3AJS1)
  chorismate + L-glutamine = 4-amino-4-deoxychorismate + L-glutamate [RHEA:11672]

Sub-pathway: 7,8-dihydrofolate from 2-amino-4-hydroxy-6-hydroxymethyl-7,8-dihydropteridine diphosphate and 4-aminobenzoate
Step 1 of 2: dihydropteroate synthase (EC 2.5.1.15); 2-amino-4-hydroxy-6-hydroxymethyldihydropteridine diphosphokinase (EC 2.7.6.3); dihydroneopterin aldolase (EC 4.1.2.25). Genes: BD289DRAFT_360160 (A0A2T3AKJ8)
  (7,8-dihydropterin-6-yl)methyl diphosphate + 4-aminobenzoate = 7,8-dihydropteroate + diphosphate [RHEA:19949]
  6-hydroxymethyl-7,8-dihydropterin + ATP = (7,8-dihydropterin-6-yl)methyl diphosphate + AMP + H(+) [RHEA:11412]
  7,8-dihydroneopterin = 6-hydroxymethyl-7,8-dihydropterin + glycolaldehyde [RHEA:10540]

Not placed at a step:
Other members. Genes: BD289DRAFT_423046 (A0A2T3AK87)
